Organism: Methylacidimicrobium AP8, genome GCF_903064525.1 (Verrucomicrobiota); 21 of 21 orthologous groups of one pathway present.

- RpsA, Ribosomal protein S1 (COG0539): MTHMO_RS03025 (WP_202213472.1, 558 aa)
- RpsB, Ribosomal protein S2 (COG0052): MTHMO_RS08435 (WP_202214380.1, 254 aa)
- RpsC, Ribosomal protein S3 (COG0092): MTHMO_RS06760 (WP_202214101.1, 215 aa)
- RpsD, Ribosomal protein S4 or related protein (COG0522): MTHMO_RS06395 (WP_202214046.1, 201 aa)
- RpsE, Ribosomal protein S5 (COG0098): MTHMO_RS06705 (WP_237394812.1, 237 aa)
- RpsF, Ribosomal protein S6 (COG0360): MTHMO_RS04950 (WP_202213794.1, 105 aa)
- RpsG, Ribosomal protein S7 (COG0049): MTHMO_RS06805 (WP_202214109.1, 154 aa)
- RpsH, Ribosomal protein S8 (COG0096): MTHMO_RS06720 (WP_202214094.1, 128 aa)
- RpsI, Ribosomal protein S9 (COG0103): MTHMO_RS10665 (WP_202214756.1, 131 aa)
- RpsJ, Ribosomal protein S10 (COG0051): MTHMO_RS06795 (WP_202214107.1, 102 aa)
- RpsK, Ribosomal protein S11 (COG0100): MTHMO_RS06400 (WP_202214047.1, 168 aa)
- RpsL, Ribosomal protein S12 (COG0048): MTHMO_RS06810 (WP_202214110.1, 142 aa)
- RpsM, Ribosomal protein S13 (COG0099): MTHMO_RS06405 (WP_202214048.1, 131 aa)
- RpsN, Ribosomal protein S14 (COG0199): MTHMO_RS06725 (WP_202214095.1, 61 aa)
- RpsO, Ribosomal protein S15P/S13E (COG0184): MTHMO_RS01290 (WP_202214793.1, 88 aa)
- RpsP, Ribosomal protein S16 (COG0228): MTHMO_RS08130 (WP_202214327.1, 92 aa)
- RpsQ, Ribosomal protein S17 (COG0186): MTHMO_RS11130 (WP_255535360.1, 116 aa)
- RpsR, Ribosomal protein S18 (COG0238): MTHMO_RS07740 (WP_202214261.1, 76 aa)
- RpsS, Ribosomal protein S19 (COG0185): MTHMO_RS06770 (WP_202214102.1, 93 aa)
- RpsT, Ribosomal protein S20 (COG0268): MTHMO_RS06420 (WP_202214051.1, 97 aa)
- RpsU, Ribosomal protein S21 (COG0828): MTHMO_RS01620 (WP_202213237.1, 64 aa)

Pathway or system: Ribosome 30S subunit.
